Carotenoid biosynthesis - Enterococcus gallinarum
KEGG pathway ega00906
Organism: Enterococcus gallinarum (Prokaryotes > Bacteria > Bacilli > Enterococcus)
The steps and any description are KEGG's general ones. This genome's genes are matched to them by orthology.
Class: Metabolism > Metabolism of terpenoids and polyketides

Staphyloxanthin biosynthesis, bacteria, farnesyl-PP => staphyloxanthin (module M01038, partly present):
Step 1: trans,trans-Farnesyl diphosphate => Presqualene diphosphate. 2 trans,trans-Farnesyl diphosphate <=> Diphosphate + Presqualene diphosphate (R00702, EC 2.5.1.96). Catalysed by 4,4'-diapophytoene synthase: AL523_15525.
Step 2: Presqualene diphosphate => 4,4'-Diapophytoene. Presqualene diphosphate <=> 4,4'-Diapophytoene + Diphosphate (R09793, EC 2.5.1.96). Catalysed by 4,4'-diapophytoene synthase: AL523_15525.
Step 3: 4,4'-Diapophytoene => 4,4'-Diaponeurosporene. Reaction R07653. No gene is listed for this step.
Step 4: 4,4'-Diaponeurosporene => 4,4'-Diaponeurosporen-4-al. 4,4'-Diaponeurosporene + 2 Reduced acceptor + 2 Oxygen <=> 4,4'-Diaponeurosporen-4-al + 2 Acceptor + 3 H2O (R09727, EC 1.14.99.44). Catalysed by diapolycopene oxygenase: AL523_06010.
Step 5: 4,4'-Diaponeurosporen-4-al => 4,4'-Diaponeurosporenic acid. 4,4'-Diaponeurosporen-4-al + Reduced acceptor + Oxygen <=> 4,4'-Diaponeurosporenic acid + Acceptor + H2O (R09728, EC 1.2.99.-). Catalysed by diapolycopene oxygenase: AL523_06010.
Step 6: 4,4'-Diaponeurosporenic acid <=> Glucosyl-4,4'-diaponeurosporenoate (R07655, EC 2.4.1.-). Catalysed by 4,4'-diaponeurosporenoate glycosyltransferase: AL523_06015.
Step 7: Glucosyl-4,4'-diaponeurosporenoate <=> Staphyloxanthin (R07656, EC 2.3.1.-). Catalysed by glycosyl-4,4'-diaponeurosporenoate acyltransferase: AL523_06020.

Further reactions:
* 15-cis-Phytoene => all-trans-Phytofluene. 15-cis-Phytoene + Acceptor <=> all-trans-Phytofluene + Reduced acceptor (R09692, EC 1.3.99.28, 1.3.99.29, 1.3.99.31). Catalysed by phytoene desaturase: AL523_15520.
* all-trans-Phytofluene => all-trans-zeta-Carotene. all-trans-Phytofluene + Acceptor <=> all-trans-zeta-Carotene + Reduced acceptor (R04787, EC 1.3.99.28, 1.3.99.29, 1.3.99.31). Catalysed by phytoene desaturase: AL523_15520.
* all-trans-zeta-Carotene => all-trans-Neurosporene. all-trans-zeta-Carotene + Reduced acceptor + Oxygen <=> all-trans-Neurosporene + 2 H2O + Acceptor (R04798, EC 1.3.99.26, 1.3.99.28, 1.3.99.31). Catalysed by phytoene desaturase: AL523_15520.
* all-trans-Neurosporene => Lycopene. all-trans-Neurosporene + Reduced acceptor + Oxygen <=> Lycopene + Acceptor + 2 H2O (R04800, EC 1.3.99.26, 1.3.99.31). Catalysed by phytoene desaturase: AL523_15520.
* 4,4'-Diaponeurosporene => 4,4'-Diaponeurosporenic acid. 4,4'-Diaponeurosporene + 3 Reduced acceptor + 3 Oxygen <=> 4,4'-Diaponeurosporenic acid + 3 Acceptor + 4 H2O (R07654). Catalysed by diapolycopene oxygenase: AL523_06010.
* 4,4'-Diapolycopene => 4,4'-Diapolycopenedial. 4,4'-Diapolycopene + 4 Reduced acceptor + 4 Oxygen <=> 4,4'-Diapolycopenedial + 4 Acceptor + 6 H2O (R09671, EC 1.14.99.44). Catalysed by diapolycopene oxygenase: AL523_06010.
